Glycerolipid metabolism in Erythrobacter citreus LAMA 915
Subsystem of EMBL GEMs Erythrobacter citreus LAMA 915, a genome-scale metabolic model of Erythrobacter citreus LAMA 915. It holds 3 reactions and 4 genes.
The model file names no subsystems; reactions are grouped by the subsystem or pathway that their identifiers have in BiGG, VMH, KEGG or MetaCyc, so a group may be only a fragment of its pathway.

1. Alcohol dehydrogenase  glycerol  NADP (ALCD19y), EC 1.1.1.72
   D-Glyceraldehyde + H+ + NADPH -> Glycerol + NADP+  (cytosol)
   Genes: WP_050600119.1

2. Dihydroxyacetone kinase (DHAK), EC 2.7.1.29
   ATP + Dihydroxyacetone -> ADP + Dihydroxyacetone phosphate + H+  (cytosol)

3. D-Glyceraldehyde dehydrogenase (GLYALDDr), EC 1.2.1.3
   D-Glyceraldehyde + H2O + NAD+ -> (R)-Glycerate + 2 H+ + NADH  (cytosol)
   Genes: WP_050599674.1 or WP_050600451.1 or WP_050601788.1

Genes: WP_050600119.1, WP_050599674.1, WP_050600451.1, WP_050601788.1